KBase model GCF_000389965.1: Tyrosine metabolism
Organism: Actinoplanes sp. N902-109
4 reactions and 4 genes.
The model file names no subsystems; reactions are grouped by the subsystem or pathway that their identifiers have in BiGG, VMH, KEGG or MetaCyc, so a group may be only a fragment of its pathway.

reaction | equation | compartment | EC | gene rule | PMID
L-tyrosine carboxy-lyase (tyramine-forming) | H+ + L-Tyrosine => CO2 + Tyramine | cytosol | 4.1.1.25, 4.1.1.28 | L083_RS16475 | -
Tyramine:oxygen oxidoreductase(deaminating)(flavin-containing) | H2O + O2 + Tyramine => NH3 + H2O2 + 4-Hydroxyphenylacetaldehyde | cytosol | 1.4.3.21, 1.4.3.4, 1.4.3.6 | L083_RS16095 and L083_RS26395 | -
5-Oxopent-3-ene-1,2,5-tricarboxylate carboxy-lyase | H+ + 5-Carboxy-2-oxohept-3-enedioate => CO2 + 2-Hydroxyhepta-2,4-dienedioate | cytosol | 4.1.1.68 | L083_RS14960 | -
rxn02885 | 2-Hydroxyhepta-2,4-dienedioate => 2-Oxohept-3-enedioate | cytosol | 5.3.2.M1, 5.3.3.- | L083_RS14960 | -